Pathway: Folate biosynthesis - Pengzhenrongella sicca
KEGG pathway psic00790
Organism: Pengzhenrongella sicca (Prokaryotes > Bacteria > Actinomycetota > Pengzhenrongella)
Derived from the reference map by orthology, which does not show that the pathway is active here.
Class: Metabolism > Metabolism of cofactors and vitamins

Tetrahydrofolate biosynthesis, GTP => THF (module M00126, partly present)
Step 1: GTP => Formamidopyrimidine nucleoside triphosphate. GTP + H2O <=> Formamidopyrimidine nucleoside triphosphate (R00428, EC 3.5.4.16). Catalysed by GTP cyclohydrolase IA: folE (J4E96_01705).
Step 2: Formamidopyrimidine nucleoside triphosphate => 2,5-Diaminopyrimidine nucleoside triphosphate. Formamidopyrimidine nucleoside triphosphate + H2O <=> 2,5-Diaminopyrimidine nucleoside triphosphate + Formate (R05046, EC 3.5.4.16). Catalysed by GTP cyclohydrolase IA: folE.
Step 3: 2,5-Diaminopyrimidine nucleoside triphosphate <=> 2,5-Diamino-6-(5'-triphosphoryl-3',4'-trihydroxy-2'-oxopentyl)-amino-4-oxopyrimidine (R05048, EC 3.5.4.16). Catalysed by GTP cyclohydrolase IA: folE.
Step 4: 2,5-Diamino-6-(5'-triphosphoryl-3',4'-trihydroxy-2'-oxopentyl)-amino-4-oxopyrimidine => 7,8-Dihydroneopterin 3'-triphosphate. 7,8-Dihydroneopterin 3'-triphosphate + H2O <=> 2,5-Diamino-6-(5'-triphosphoryl-3',4'-trihydroxy-2'-oxopentyl)-amino-4-oxopyrimidine (R04639, EC 3.5.4.16). Catalysed by GTP cyclohydrolase IA: folE.
Step 5: 7,8-Dihydroneopterin 3'-triphosphate => Dihydroneopterin phosphate. Reaction R04638. No gene is listed for this step.
Step 6: Dihydroneopterin phosphate => 7,8-Dihydroneopterin. Reaction R04621. No gene is listed for this step.
* Alternative to steps 5-6: 7,8-Dihydroneopterin 3'-triphosphate => 7,8-Dihydroneopterin. 7,8-Dihydroneopterin 3'-triphosphate + 3 H2O <=> 7,8-Dihydroneopterin + 3 Orthophosphate (R04620, EC 3.1.3.1). Catalysed by alkaline phosphatase: J4E96_12845.
Step 7: 7,8-Dihydroneopterin => 6-(Hydroxymethyl)-7,8-dihydropterin. 7,8-Dihydroneopterin <=> Glycolaldehyde + 6-(Hydroxymethyl)-7,8-dihydropterin (R03504, EC 4.1.2.25). Catalysed by dihydroneopterin aldolase / 2-amino-4-hydroxy-6-hydroxymethyldihydropteridine diphosphokinase: folK (J4E96_01715).
Step 8: 6-(Hydroxymethyl)-7,8-dihydropterin => 6-Hydroxymethyl-7,8-dihydropterin diphosphate. ATP + 6-(Hydroxymethyl)-7,8-dihydropterin <=> AMP + 6-Hydroxymethyl-7,8-dihydropterin diphosphate (R03503, EC 2.7.6.3). Catalysed by dihydroneopterin aldolase / 2-amino-4-hydroxy-6-hydroxymethyldihydropteridine diphosphokinase: folK.
Step 9: From the product of step 7: 6-(Hydroxymethyl)-7,8-dihydropterin => Dihydropteroate. 6-(Hydroxymethyl)-7,8-dihydropterin + 4-Aminobenzoate <=> Dihydropteroate + H2O (R03066, EC 2.5.1.15). Catalysed by dihydropteroate synthase: folP (J4E96_01710).
Step 10: From the product of step 8: 6-Hydroxymethyl-7,8-dihydropterin diphosphate => Dihydropteroate. 6-Hydroxymethyl-7,8-dihydropterin diphosphate + 4-Aminobenzoate <=> Diphosphate + Dihydropteroate (R03067, EC 2.5.1.15). Catalysed by dihydropteroate synthase: folP.
Step 11: Dihydropteroate => Dihydrofolate. ATP + Dihydropteroate + L-Glutamate <=> ADP + Orthophosphate + Dihydrofolate (R02237, EC 6.3.2.12, 6.3.2.17). Catalysed by dihydrofolate synthase / folylpolyglutamate synthase: J4E96_06015.
Step 12: Dihydrofolate <=> Tetrahydrofolate. Tetrahydrofolate + NAD+ <=> Dihydrofolate + NADH + H+ (R00936, EC 1.5.1.3). Catalysed by dihydrofolate reductase: J4E96_06425. Alternatively: Tetrahydrofolate + NADP+ <=> Dihydrofolate + NADPH + H+ (R00939, EC 1.5.1.3). Catalysed by dihydrofolate reductase: J4E96_06425.

Molybdenum cofactor biosynthesis, GTP => molybdenum cofactor (module M00880, partly present)
Step 1: GTP => (8S)-3',8-Cyclo-7,8-dihydroguanosine 5'-triphosphate. GTP + S-Adenosyl-L-methionine + Reduced acceptor <=> (8S)-3',8-Cyclo-7,8-dihydroguanosine 5'-triphosphate + 5'-Deoxyadenosine + L-Methionine + Acceptor (R09394, EC 4.1.99.22). Catalysed by GTP 3',8-cyclase: moaA (J4E96_10175).
Step 2: (8S)-3',8-Cyclo-7,8-dihydroguanosine 5'-triphosphate => Precursor Z. (8S)-3',8-Cyclo-7,8-dihydroguanosine 5'-triphosphate + H2O <=> Precursor Z + Diphosphate (R11372, EC 4.6.1.17). Catalysed by cyclic pyranopterin monophosphate synthase: moaC (J4E96_19910).
Step 3: Precursor Z => Molybdopterin. Precursor Z + 2 Thiocarboxy-[sulfur-carrier protein] <=> Molybdopterin + 2 Sulfur-carrier protein (R09395, EC 2.8.1.12). Catalysed by molybdopterin synthase catalytic subunit: J4E96_10630.
Step 4: Molybdopterin => Adenylated molybdopterin. Reaction R09726. No gene is listed for this step.
Step 5: Adenylated molybdopterin => Molybdoenzyme molybdenum cofactor. Adenylated molybdopterin + Molybdate <=> Molybdoenzyme molybdenum cofactor + AMP + H2O (R09735, EC 2.10.1.1). Catalysed by molybdopterin molybdotransferase: J4E96_10640, J4E96_16785.

Further reactions
* GTP => 2,5-Diamino-6-(5-phospho-D-ribosylamino)pyrimidin-4(3H)-one. GTP + 4 H2O <=> Formate + 2,5-Diamino-6-(5-phospho-D-ribosylamino)pyrimidin-4(3H)-one + 2 Orthophosphate (R00425, EC 3.5.4.25). Catalysed by 3,4-dihydroxy 2-butanone 4-phosphate synthase / GTP cyclohydrolase II: ribB (J4E96_10345).
* Dihydrofolate <=> Folate. Dihydrofolate + NAD+ <=> Folate + NADH + H+ (R02235, EC 1.5.1.3). Catalysed by dihydrofolate reductase: J4E96_06425.
* Folate => Tetrahydrofolate. Tetrahydrofolate + 2 NAD+ <=> Folate + 2 NADH + 2 H+ (R00937, EC 1.5.1.3). Catalysed by dihydrofolate reductase: J4E96_06425.
* Tetrahydrofolate <=> THF-L-glutamate. ATP + Tetrahydrofolate + L-Glutamate <=> ADP + Orthophosphate + THF-L-glutamate (R00942, EC 6.3.2.17). Catalysed by dihydrofolate synthase / folylpolyglutamate synthase: J4E96_06015.
* Folate => Tetrahydrofolate. Tetrahydrofolate + 2 NADP+ <=> Folate + 2 NADPH + 2 H+ (R00940, EC 1.5.1.3). Catalysed by dihydrofolate reductase: J4E96_06425.
* Dihydrofolate <=> Folate. Dihydrofolate + NADP+ <=> Folate + NADPH + H+ (R02236, EC 1.5.1.3). Catalysed by dihydrofolate reductase: J4E96_06425.
* 4a-Hydroxytetrahydrobiopterin => Dihydrobiopterin. 4a-Hydroxytetrahydrobiopterin <=> Dihydrobiopterin + H2O (R04734, EC 4.2.1.96). Catalysed by 4a-hydroxytetrahydrobiopterin dehydratase: J4E96_15260.
* 7,8-Dihydrobiopterin => Tetrahydrobiopterin. Tetrahydrobiopterin + NADP+ <=> 7,8-Dihydrobiopterin + NADPH + H+ (R11765, EC 1.5.1.3). Catalysed by dihydrofolate reductase: J4E96_06425.
* Chorismate => 4-Amino-4-deoxychorismate. Chorismate + L-Glutamine <=> 4-Amino-4-deoxychorismate + L-Glutamate (R01716, EC 2.6.1.85). Catalysed by para-aminobenzoate synthetase component II: J4E96_00105; para-aminobenzoate synthetase component I: J4E96_11655.
* THF-polyglutamate <=> THF-polyglutamate. ATP + THF-polyglutamate(n) + L-Glutamate <=> ADP + Orthophosphate + THF-polyglutamate(n+1) (R04241, EC 6.3.2.17). Catalysed by dihydrofolate synthase / folylpolyglutamate synthase: J4E96_06015.
